Taurine and hypotaurine metabolism - Halophilic archaeon
KEGG pathway hah00430
Organism: Halophilic archaeon (Prokaryotes > Archaea > Methanobacteriota > unclassified Halobacteriales)
Genes are placed on KEGG's reference pathway by orthology. The organism may not use every step.
Class: Metabolism > Metabolism of other amino acids

Reactions
  2-Oxoglutarate + Taurine => L-Glutamate + Sulfoacetaldehyde. Taurine + 2-Oxoglutarate <=> Sulfoacetaldehyde + L-Glutamate (R01684, EC 2.6.1.55). Catalysed by taurine---2-oxoglutarate transaminase: Halar_2104, Halar_3409.
  Taurine => 5-L-Glutamyl-taurine. (5-L-Glutamyl)-peptide + Taurine <=> Peptide + 5-L-Glutamyl-taurine (R01687, EC 2.3.2.2). Catalysed by gamma-glutamyltranspeptidase / glutathione hydrolase: Halar_2017.
  L-Alanine <=> Pyruvate. L-Alanine + NAD+ + H2O <=> Pyruvate + Ammonia + NADH + H+ (R00396, EC 1.4.1.1). Catalysed by alanine dehydrogenase: Halar_1478, Halar_3167.
